MapMan bin: Cellular respiration > oxidative phosphorylation > ATP synthase complex
Species: Fragaria vesca
Database: MapMan bin assignment (PLAZA 5.0)
Identifier: 2.4.6
Parent bin: Cellular respiration > oxidative phosphorylation
Child terms with annotated genes: Cellular respiration > oxidative phosphorylation > ATP synthase complex > membrane MF0 subcomplex (4); Cellular respiration > oxidative phosphorylation > ATP synthase complex > peripheral MF1 subcomplex (8); Cellular respiration > oxidative phosphorylation > ATP synthase complex > assembly (5)

Cellular respiration > oxidative phosphorylation > ATP synthase complex > membrane MF0 subcomplex (4):
FvH4_1g06940, FvH4_3g35530, FvH4_6g33000, FvH4_7g20110

Cellular respiration > oxidative phosphorylation > ATP synthase complex > peripheral MF1 subcomplex (8):
- FvH4_4g26290
- FvH4_5g10590
- FvH4_5g13860
- FvH4_5g16960
- FvH4_5g20890
- FvH4_6g37330
- FvH4_7g01010
- FvH4_7g08910

Cellular respiration > oxidative phosphorylation > ATP synthase complex > assembly (5):
FvH4_3g08250, FvH4_3g30230, FvH4_6g52290, FvH4_6g52310, FvH4_7g02080
